Tetrahydrofolate interconversion in Corynebacterium urealyticum DSM 7109

Class: One-carbon metabolism. Proteins placed by automatic annotation (unreviewed entries).

Member: methylenetetrahydrofolate reductase (NADH) (EC 1.5.1.54); methylenetetrahydrofolate reductase [NAD(P)H] (EC 1.5.1.20). Genes: cu1218 (B1VHD7)
  (6S)-5-methyl-5,6,7,8-tetrahydrofolate + NAD(+) = (6R)-5,10-methylene-5,6,7,8-tetrahydrofolate + NADH + H(+) [RHEA:19821]
Member: formate--tetrahydrofolate ligase (EC 6.3.4.3). Genes: fhs (cu1085, B1VH04)
  (6S)-5,6,7,8-tetrahydrofolate + formate + ATP = (6R)-10-formyltetrahydrofolate + ADP + phosphate [RHEA:20221]
Member: methenyltetrahydrofolate cyclohydrolase (EC 3.5.4.9); methylenetetrahydrofolate dehydrogenase (NADP(+)) (EC 1.5.1.5). Genes: folD (cu0420, B1VF41)
  (6R)-5,10-methenyltetrahydrofolate + H2O = (6R)-10-formyltetrahydrofolate + H(+) [RHEA:23700]
  (6R)-5,10-methylene-5,6,7,8-tetrahydrofolate + NADP(+) = (6R)-5,10-methenyltetrahydrofolate + NADPH [RHEA:22812]
